Reactions with no subsystem in Streptococcus criceti HS 6
Subsystem of EMBL GEMs Streptococcus criceti HS 6, a genome-scale metabolic model of Streptococcus criceti HS 6. It holds 12 reactions and 9 genes.

1. Alcohol dehydrogenase (ethanol, NADP), EC 1.1.1.71
   Acetaldehyde + H+ + Nicotinamide adenine dinucleotide phosphate - reduced => Ethanol + Nicotinamide adenine dinucleotide phosphate  (cytosol)
   Genes: WP_004226925.1

2. NAD(P)H-flavin oxidoreductase, EC 1.5.1.39
   Reduced FMN + Nicotinamide adenine dinucleotide phosphate => FMN + H+ + Nicotinamide adenine dinucleotide phosphate - reduced  (cytosol)
   Genes: WP_004227097.1

3. Glutathione peroxidase
   Oxidized glutathione + 2 H2O <=> 2 Reduced glutathione + Hydrogen peroxide  (extracellular space)
   Genes: WP_004226947.1

4. Hydroxymethylglutaryl CoA synthase (ir), EC 2.3.3.10
   Acetoacetyl-CoA + Acetyl-CoA + H2O => Coenzyme A + H+ + Hydroxymethylglutaryl CoA  (cytosol)
   Genes: WP_004226407.1

5. Hydroxymethylglutaryl CoA reductase (ir), EC 1.1.1.34
   2 H+ + 2 Nicotinamide adenine dinucleotide phosphate - reduced + Hydroxymethylglutaryl CoA => Coenzyme A + 2 Nicotinamide adenine dinucleotide phosphate + R Mevalonate  (cytosol)

6. IMP cyclohydrolase, EC 3.5.4.10
   5-Formamido-1-(5-phospho-D-ribosyl)imidazole-4-carboxamide => H2O + IMP  (cytosol)
   Genes: WP_004225787.1

7. Acetohydroxy acid isomeroreductase, EC 1.1.1.86
   (S)-2-Acetolactate + H+ + Nicotinamide adenine dinucleotide phosphate - reduced => (R)-2,3-Dihydroxy-3-methylbutanoate + Nicotinamide adenine dinucleotide phosphate  (cytosol)
   Genes: WP_004228024.1

8. Nicotinate phosphoribosyltransferase
   Nicotinate D-ribonucleotide + Diphosphate <=> H+ + Nicotinate + 5-Phospho-alpha-D-ribose 1-diphosphate  (cytosol)
   Genes: WP_004227785.1

9. Phosphoglycerate mutase, EC 5.4.2.12
   3-Phospho-D-glycerate <=> D-Glycerate 2-phosphate  (cytosol)
   Genes: WP_004228703.1

10. O succinylhomoserine lyase  L cysteine
   L-Cysteine + O-Succinyl-L-homoserine => H+ + Succinate + L Cystathionine  (cytosol)
   Genes: WP_004226520.1

11. Cystathionine b lyase
   H2O + L Cystathionine => L-Homocysteine + Ammonium + Pyruvate  (cytosol)

12. Biomass reaction
   0.000215957 10-Formyltetrahydrofolate + 0.497466 L-Alanine + 0.000215957 S-Adenosyl-L-methionine + 0.286451 L-Arginine + 0.233442 L-Asparagine + 0.233442 L-Aspartate + 52.4155 ATP + 0.00504062 Calcium + 0.00504062 Chloride + 0.000557809 Coenzyme A + 9.68419e-05 Co2+ + 0.129292 CTP + 0.000686609 Cu2+ + 0.0886878 L-Cysteine + 0.0253397 DATP + 0.0261638 DCTP + 0.0261638 DGTP + 0.0253397 DTTP + 0.000215957 Flavin adenine dinucleotide oxidized + 0.00650293 Fe2+ + 0.00756142 Fe3+ + 0.254849 L-Glutamine + 0.254849 L-Glutamate + 0.59329 Glycine + 0.208303 GTP + 47.0666 H2O + 0.0917461 L-Histidine + 0.281354 L-Isoleucine + 0.189029 Potassium + 0.436303 L-Leucine + 0.332324 L-Lysine + 0.148832 L-Methionine + 0.00840103 Magnesium + 0.000215957 5,10-Methylenetetrahydrofolate + 0.000669178 Mn2+ + 9.68419e-05 Menaquinol 8 + 0.00177318 Nicotinamide adenine dinucleotide + 0.000432883 Nicotinamide adenine dinucleotide phosphate + 0.179414 L-Phenylalanine + 0.214074 L-Proline + 0.000215957 Pyridoxal 5'-phosphate + 0.000215957 Riboflavin + 0.208977 L-Serine + 0.004201 Sulfate + 0.000215957 5,6,7,8-Tetrahydrofolate + 0.000215957 Thiamine diphosphate + 0.245675 L-Threonine + 0.0550478 L-Tryptophan + 0.133541 L-Tyrosine + 0.0968419 Undecaprenyl-diphospho-N-acetylmuramoyl-(N-acetylglucosamine)-L-ala-D-glu-meso-2,6-diaminopimeloyl-D-ala-D-ala + 0.139553 UTP + 0.409798 L-Valine + 0.000330231 Zinc => 52.2462 ADP + 52.2462 H+ + 52.242 Phosphate + 0.749462 Diphosphate  (cytosol)

Genes: WP_004226925.1, WP_004227097.1, WP_004226947.1, WP_004226407.1, WP_004225787.1, WP_004228024.1, WP_004227785.1, WP_004228703.1, WP_004226520.1